Fatty acid biosynthesis in Stratiformator vulcanicus

Class: Lipid metabolism. Proteins placed by automatic annotation (unreviewed entries).

Member: beta-ketoacyl-[acyl-carrier-protein] synthase III (EC 2.3.1.180). Genes: fabH_2 (Pan189_38910, A0A517R6L5)
  malonyl-[ACP] + acetyl-CoA + H(+) = 3-oxobutanoyl-[ACP] + CO2 + CoA [RHEA:12080]
Member: 3-oxoacyl-[acyl-carrier-protein] reductase (EC 1.1.1.100). Genes: fabG_1 (Pan189_18070, A0A517R0K5)
  a (3R)-hydroxyacyl-[ACP] + NADP(+) = a 3-oxoacyl-[ACP] + NADPH + H(+) [RHEA:17397]
Member: beta-ketoacyl-[acyl-carrier-protein] synthase I (EC 2.3.1.41); beta-ketoacyl-[acyl-carrier-protein] synthase II (EC 2.3.1.179). Genes: fabF_2 (Pan189_18040, A0A517R0R2), fabF_5 (Pan189_32690, A0A517R4T9)
  a fatty acyl-[ACP] + malonyl-[ACP] + H(+) = a 3-oxoacyl-[ACP] + holo-[ACP] + CO2 [RHEA:22836]
  (9Z)-hexadecenoyl-[ACP] + malonyl-[ACP] + H(+) = 3-oxo-(11Z)-octadecenoyl-[ACP] + holo-[ACP] + CO2 [RHEA:55040]
Other members. Genes: accB (Pan189_15730, A0A517QZZ0), acpP_3 (Pan189_32680, A0A517R4Q4)
